Clusters of the STRING functional association network
Organism: Ustilaginoidea virens

Mixed, incl. CCR4-NOT core complex, and Exonuclease domain in DNA-polymerase alpha and epsilon chain, ribonuclease T and other exonucleases: UV8b_8148, UV8b_7938, UV8b_7618, UV8b_7553, UV8b_6999, UV8b_6990, UV8b_6808, UV8b_7637, UV8b_8122, UV8b_7500, UV8b_6306, UV8b_6776, UV8b_4580, UV8b_6826, UV8b_5992, UV8b_5736, UV8b_5615, UV8b_5944, UV8b_5117, UV8b_4938, UV8b_5521, UV8b_2686, UV8b_4266, UV8b_5003, UV8b_3031, PAN3, UV8b_2877, UV8b_3229, UV8b_4165, UV8b_3112, UV8b_3765, UV8b_1823, UV8b_2878, UV8b_2612, UV8b_2879, UV8b_3695, UV8b_1465, UV8b_2449, UV8b_2800, UV8b_2355, UV8b_427, UV8b_1115, UV8b_1553, UV8b_1226, UV8b_104, UV8b_902, UV8b_503, UV8b_394
Mixed, incl. CCR4-NOT core complex, and Exonuclease domain in DNA-polymerase alpha and epsilon chain, ribonuclease T and other exonucleases: UV8b_8148, UV8b_7938, UV8b_7553, UV8b_6999, UV8b_6990, UV8b_6808, UV8b_7637, UV8b_8122, UV8b_6306, UV8b_6776, UV8b_4580, UV8b_6826, UV8b_5992, UV8b_5736, UV8b_5615, UV8b_5944, UV8b_5117, UV8b_4938, UV8b_5521, UV8b_2686, UV8b_4266, UV8b_5003, UV8b_3031, PAN3, UV8b_2877, UV8b_3229, UV8b_4165, UV8b_3112, UV8b_3765, UV8b_2878, UV8b_2612, UV8b_2879, UV8b_3695, UV8b_1465, UV8b_2449, UV8b_2800, UV8b_2355, UV8b_427, UV8b_1226, UV8b_394
Mixed, incl. Hormone receptor binding, and Collagen formation: UV8b_5739, UV8b_7147, UV8b_5353, UV8b_6280, UV8b_6181, UV8b_5899, UV8b_2640, UV8b_3703, UV8b_1900, UV8b_579
Mixed, incl. CCR4-NOT core complex, and RNA recognition motif: UV8b_8148, UV8b_7938, UV8b_7553, UV8b_6990, UV8b_6808, UV8b_7637, UV8b_8122, UV8b_6306, UV8b_6776, UV8b_4580, UV8b_5992, UV8b_5736, UV8b_5615, UV8b_5944, UV8b_5117, UV8b_4938, UV8b_5521, UV8b_2686, UV8b_4266, UV8b_3031, PAN3, UV8b_2877, UV8b_4165, UV8b_3112, UV8b_3765, UV8b_2878, UV8b_2612, UV8b_2879, UV8b_1465, UV8b_2449, UV8b_2355, UV8b_427, UV8b_1226, UV8b_394
Mixed, incl. RNA recognition motif, and PAN complex: UV8b_8148, UV8b_6990, UV8b_6808, UV8b_8122, UV8b_6776, UV8b_4580, UV8b_5992, UV8b_5736, UV8b_5615, UV8b_5944, UV8b_5117, UV8b_5521, UV8b_2686, UV8b_3031, PAN3, UV8b_2877, UV8b_4165, UV8b_3112, UV8b_2878, UV8b_2612, UV8b_2879, UV8b_1465, UV8b_2449, UV8b_2355, UV8b_427, UV8b_394
Mixed, incl. PAN complex, and ISG15 antiviral mechanism: UV8b_8122, UV8b_6776, UV8b_5992, UV8b_5736, UV8b_5117, UV8b_3031, PAN3, UV8b_2877, UV8b_4165, UV8b_2878, UV8b_2612, UV8b_2879, UV8b_1465, UV8b_2449
Mixed, incl. Eukaryotic translation initiation factor 4F complex, and Protein of unknown function (DUF3638): UV8b_8122, UV8b_5736, UV8b_2877, UV8b_2878, UV8b_2879, UV8b_2449
Hormone receptor binding, and Cytokine binding: UV8b_5353, UV8b_6181, UV8b_5899, UV8b_3703, UV8b_579
PAN complex, and RNA recognition motif domain, eukaryote: UV8b_6776, UV8b_3031, PAN3, UV8b_4165, UV8b_2612
Mixed, incl. K Homology domain, type 1, and Positive regulation of mRNA splicing, via spliceosome: UV8b_4580, UV8b_5615, UV8b_5521, UV8b_2686, UV8b_3112
CCR4-NOT core complex: UV8b_7637, UV8b_6306, UV8b_4938, UV8b_3765, UV8b_1226
Exonuclease domain in DNA-polymerase alpha and epsilon chain, ribonuclease T and other exonucleases, and tRNA re-export from nucleus: UV8b_6999, UV8b_6826, UV8b_5003, UV8b_3229, UV8b_3695, UV8b_2800
Mixed, incl. Fringe-like, and Smg-4/UPF3 family: UV8b_7500, UV8b_1823, UV8b_1115, UV8b_104, UV8b_902, UV8b_503
Heat shock protein binding, and Protein processing in endoplasmic reticulum: UV8b_8166, UV8b_7779, UV8b_7625, UV8b_7660, UV8b_6754, UV8b_7862, UV8b_8420, UV8b_7936, UV8b_5714, UV8b_5749, UV8b_5754, UV8b_5764, UV8b_7515, UV8b_5537, UV8b_7659, UV8b_6463, UV8b_7002, UV8b_6756, UV8b_5654, UV8b_5694, UV8b_6742, UV8b_6752, UV8b_5838, UV8b_5777, UV8b_5211, UV8b_3551, UV8b_3192, UV8b_3592, UV8b_5228, UV8b_3436, UV8b_2047, UV8b_2817, UV8b_2172, UV8b_3814, UV8b_4500, UV8b_2387, UV8b_4130, UV8b_2552, UV8b_2839, UV8b_3211, UV8b_2479, UV8b_2025, UV8b_940, UV8b_1046, UV8b_689, UV8b_555, UV8b_769, UV8b_228, UV8b_1047
Mixed, incl. Heat shock protein binding, and Hsp70 protein: UV8b_8166, UV8b_7779, UV8b_7625, UV8b_6754, UV8b_7862, UV8b_8420, UV8b_5714, UV8b_5749, UV8b_5754, UV8b_7515, UV8b_5537, UV8b_7002, UV8b_6756, UV8b_5694, UV8b_6742, UV8b_6752, UV8b_5838, UV8b_5777, UV8b_3551, UV8b_3192, UV8b_3592, UV8b_5228, UV8b_3436, UV8b_2047, UV8b_2172, UV8b_4500, UV8b_4130, UV8b_2552, UV8b_2839, UV8b_3211, UV8b_2479, UV8b_2025, UV8b_940, UV8b_1046, UV8b_689, UV8b_555, UV8b_769, UV8b_228, UV8b_1047
Mixed, incl. Heat shock protein binding, and Hsp70 protein: UV8b_8166, UV8b_7779, UV8b_7625, UV8b_6754, UV8b_7862, UV8b_8420, UV8b_5714, UV8b_5749, UV8b_5754, UV8b_7515, UV8b_5537, UV8b_5694, UV8b_6742, UV8b_5838, UV8b_5777, UV8b_3551, UV8b_3192, UV8b_3592, UV8b_5228, UV8b_3436, UV8b_2047, UV8b_2172, UV8b_4500, UV8b_4130, UV8b_2552, UV8b_2839, UV8b_3211, UV8b_2479, UV8b_940, UV8b_689, UV8b_555, UV8b_769, UV8b_228
Protein refolding, and DnaJ molecular chaperone homology domain: UV8b_8166, UV8b_7779, UV8b_8420, UV8b_5749, UV8b_5754, UV8b_7515, UV8b_5537, UV8b_5694, UV8b_6742, UV8b_5838, UV8b_3551, UV8b_3192, UV8b_3592, UV8b_5228, UV8b_3436, UV8b_2047, UV8b_2172, UV8b_4130, UV8b_2552, UV8b_2839, UV8b_3211, UV8b_2479, UV8b_940, UV8b_689, UV8b_555, UV8b_769, UV8b_228
Heat shock protein binding, and Heat shock protein 70kD, C-terminal domain superfamily: UV8b_7779, UV8b_8420, UV8b_5749, UV8b_5754, UV8b_7515, UV8b_5694, UV8b_6742, UV8b_5838, UV8b_3551, UV8b_5228, UV8b_3436, UV8b_2552, UV8b_2839, UV8b_3211, UV8b_2479, UV8b_940, UV8b_555, UV8b_228
MreB/Mbl protein, and Hsp70 protein binding: UV8b_7779, UV8b_5754, UV8b_7515, UV8b_5694, UV8b_5838, UV8b_3551, UV8b_5228, UV8b_3436, UV8b_2552, UV8b_3211, UV8b_940, UV8b_555, UV8b_228
MreB/Mbl protein, and Chaperone DnaJ, C-terminal: UV8b_5754, UV8b_3551, UV8b_3211, UV8b_940, UV8b_555, UV8b_228
Protein folding in endoplasmic reticulum, and Tetratricopeptide repeat: UV8b_8420, UV8b_5749, UV8b_6742, UV8b_2839, UV8b_2479
Protein refolding, and Tim44 is an essential component of the machinery that mediates the translocation of nuclear-encoded proteins across the mitochondrial inner membrane PUBMED:10430866. Tim44 is thought to bind phospholipids of the mitochondrial inner membrane both by ...: UV8b_8166, UV8b_3592, UV8b_2047, UV8b_2172, UV8b_689, UV8b_769
Protein stabilization, and Hsp90 protein binding: UV8b_7660, UV8b_7936, UV8b_7659, UV8b_5211, UV8b_2817, UV8b_3814
C-terminal, D2-small domain, of ClpB protein, and Subunit ChlI of Mg-chelatase: UV8b_7315, UV8b_5295, UV8b_6435, PIM1, UV8b_2303, UV8b_1328, UV8b_2270
Mixed, incl. GDP metabolic process, and Regulation of chemotaxis: UV8b_6182, UV8b_5147, UV8b_5138, UV8b_1526, UV8b_1720, UV8b_1378, UV8b_811
Mixed, incl. Detoxification of Reactive Oxygen Species, and Protein disulfide isomerase activity: UV8b_6660, UV8b_5915, UV8b_5623, UV8b_7197, UV8b_6464, UV8b_5832, UV8b_6415, UV8b_5450, UV8b_6201, UV8b_5326, UV8b_3415, UV8b_5864, UV8b_5652, UV8b_3502, UV8b_3682, UV8b_5033, UV8b_2660, UV8b_2331, UV8b_2451, UV8b_3936, UV8b_2332, UV8b_3219, UV8b_988, UV8b_3670, UV8b_1385, UV8b_1760, UV8b_563, UV8b_2450, UV8b_212, UV8b_1776, UV8b_1418, UV8b_169, UV8b_105
Peroxiredoxin activity, and Thioredoxin: UV8b_6660, UV8b_5915, UV8b_5623, UV8b_7197, UV8b_5864, UV8b_5652, UV8b_3502, UV8b_3682, UV8b_5033, UV8b_3936, UV8b_2332, UV8b_3670, UV8b_1385, UV8b_1760, UV8b_563, UV8b_212, UV8b_1776
Peroxiredoxin activity, and Protein repair: UV8b_5915, UV8b_7197, UV8b_5864, UV8b_3502, UV8b_5033, UV8b_3936, UV8b_2332, UV8b_1385, UV8b_1760, UV8b_212, UV8b_1776
Protein repair, and PUL domain: UV8b_5915, UV8b_3502, UV8b_3936, UV8b_1760, UV8b_212
Thioredoxin-like domain, and Amino-acid transport: UV8b_6660, UV8b_5623, UV8b_5652, UV8b_3682, UV8b_3670, UV8b_563
Response to superoxide, and Methylglyoxal metabolic process: UV8b_6464, UV8b_5832, UV8b_6415, UV8b_5450, UV8b_6201, UV8b_5326, UV8b_2331, UV8b_2451, UV8b_3219, UV8b_988, UV8b_2450, UV8b_1418, UV8b_105
Response to superoxide, and DJ-1/PfpI: UV8b_5832, UV8b_5450, UV8b_5326, UV8b_988, UV8b_1418, UV8b_105
Chaperonin-mediated protein folding, and Ketopantoate reductase, C-terminal domain: UV8b_7777, UV8b_6614, UV8b_4268, UV8b_5345, UV8b_4001, UV8b_4533, UV8b_4265, UV8b_4539, UV8b_4382, UV8b_3323, UV8b_4004, UV8b_2522, UV8b_1988, UV8b_1560, UV8b_1129, UV8b_1607, UV8b_624, UV8b_1608
Chaperonin-mediated protein folding: UV8b_7777, UV8b_4268, UV8b_5345, UV8b_4533, UV8b_4265, UV8b_4539, UV8b_4382, UV8b_3323, UV8b_2522, UV8b_1988, UV8b_1560, UV8b_1129, UV8b_624
Chaperonin-containing T-complex: UV8b_7777, UV8b_5345, UV8b_4533, UV8b_4539, UV8b_1988, UV8b_1560, UV8b_624
Carbonate dehydratase activity, and Dihydrouridine synthase (Dus): UV8b_5089, UV8b_6508, UV8b_5636, TSR3, UV8b_4887, UV8b_179
Mixed, incl. DEAD/DEAH box helicase, and Regulation of protein binding: UV8b_5608, UV8b_5683, UV8b_5609, UV8b_5610, UV8b_1617
Mixed, incl. ABC transporter, and Lipid phosphorylation: UV8b_7333, UV8b_7338, UV8b_7334, UV8b_7339, UV8b_7335, UV8b_7351
ABC-type transporter activity, and Cysteine-type deubiquitinase activity: UV8b_7972, UV8b_7773, UV8b_7645, UV8b_6616, UV8b_6700, UV8b_8055, UV8b_7973, UV8b_6412, UV8b_8033, UV8b_5809, UV8b_7171, UV8b_6936, UV8b_5810, UV8b_7692, UV8b_7021, UV8b_4980, UV8b_6968, UV8b_6107, UV8b_6133, UV8b_6615, UV8b_4611, UV8b_5641, UV8b_5656, UV8b_5374, UV8b_5002, UV8b_2930, UV8b_4068, UV8b_3203, UV8b_3101, UV8b_3734, UV8b_1857, UV8b_2641, UV8b_3417, UV8b_3989, UV8b_1232, UV8b_1555, UV8b_802, UV8b_131, UV8b_2130, UV8b_1904, UV8b_2574, CLU1, UV8b_1274, UV8b_1210, UV8b_789, UV8b_675, UV8b_1211, UV8b_1231, UV8b_364, UV8b_621, UV8b_816
ABC-type transporter activity, and Pyoverdine/dityrosine biosynthesis protein: UV8b_7773, UV8b_7645, UV8b_6616, UV8b_6700, UV8b_7973, UV8b_6412, UV8b_8033, UV8b_5809, UV8b_7171, UV8b_6936, UV8b_5810, UV8b_7692, UV8b_7021, UV8b_4980, UV8b_6133, UV8b_6615, UV8b_4611, UV8b_5656, UV8b_5374, UV8b_5002, UV8b_2930, UV8b_3101, UV8b_3734, UV8b_1857, UV8b_2641, UV8b_3417, UV8b_3989, UV8b_1232, UV8b_1555, UV8b_802, UV8b_131, UV8b_1904, UV8b_2574, UV8b_1274, UV8b_1210, UV8b_789, UV8b_1211, UV8b_1231, UV8b_364, UV8b_621, UV8b_816
